N-acetylneuraminate degradation in Streptomyces pratensis ATCC 33331

Class: Amino-sugar metabolism. Proteins placed by automatic annotation (unreviewed entries).

Sub-pathway: D-fructose 6-phosphate from N-acetylneuraminate
Step 3 of 5: N-acylglucosamine-6-phosphate 2-epimerase (EC 5.1.3.9). Genes: Sfla_1125 (A0A8D3WD94)
  an N-acyl-D-glucosamine 6-phosphate = an N-acyl-D-mannosamine 6-phosphate [RHEA:23932]
Step 5 of 5: glucosamine-6-phosphate deaminase (EC 3.5.99.6). Genes: nagB (Sfla_2053, A0A8D3WF93)
  alpha-D-glucosamine 6-phosphate + H2O = beta-D-fructose 6-phosphate + NH4(+) [RHEA:12172]
